Organism: Flagellimonas zhangzhouensis. Proteins placed by automatic annotation (unreviewed entries).

Member: glucose-6-phosphate isomerase (EC 5.3.1.9). Genes: pgi (SAMN04487892_1948, A0A1H2V824)
  alpha-D-glucose 6-phosphate = beta-D-fructose 6-phosphate [RHEA:11816]
Member: triose-phosphate isomerase (EC 5.3.1.1). Genes: tpiA (SAMN04487892_0258, A0A1H2QJM6)
  D-glyceraldehyde 3-phosphate = dihydroxyacetone phosphate [RHEA:18585]
Member: phosphoenolpyruvate carboxykinase (ATP) (EC 4.1.1.49). Genes: pckA (SAMN04487892_2057, A0A1H2VFF6), pckA (SAMN04487892_2430, A0A1H2WTL5)
  oxaloacetate + ATP = phosphoenolpyruvate + ADP + CO2 [RHEA:18617]

Pathway: gluconeogenesis (carbohydrate biosynthesis) in Flagellimonas zhangzhouensis.
